Pathway: Chagas disease - Hyaena hyaena (striped hyena)
KEGG pathway hhv05142
Organism: Hyaena hyaena (striped hyena) (Eukaryotes > Animals > Mammals > Carnivora)
The steps and any description are KEGG's general ones. This genome's genes are matched to them by orthology.
Class: Human Diseases > Infectious disease: parasitic

Trypanosoma cruzi is an intracellular protozoan parasite that causes Chagas disease, also called American trypanosomiasis. The parasite life cycle involves hematophagous reduviid bugs as vectors. Once parasites enter the host body, they invade diverse host cells including cardiomyocytes. Establishment of infection depends on various parasite molecules such as cruzipain, oligopeptidase B, and trans-sialidase that activate Ca2+ signaling. Internalized parasites escape from the parasitophorous vacuole using secreted pore-forming TcTOX molecule and replicate in the cytosol. Multiplied parasites eventually lyse infected host cells and are released in the circulation. During these events, the parasites manipulate host innate immunity and elicit cardiomyocyte hypertrophy. T lymphocyte responses are also disturbed.

Interactions and regulation (reference wiring, genes placed by orthology):
- Key: -> activation, -| inhibition, => induced expression, =| repressed expression, --- binding, -+- dissociation, ..> indirect effect, -/- lost interaction, ... state change.
- TLR4 -> TICAM1 (indirect effect)
- TICAM1 => IFNB1; CCL5; 120227296 [CCL2] (indirect effect)
- IFNG -> IFNGR1/IFNGR2
- IFNGR1/IFNGR2 -> NOS2 (indirect effect)
- TNF -> TNFRSF1A
- TNFRSF1A -> NOS2 (indirect effect)
- the complex of TLR6 + TLR2 -> MYD88
- MYD88 -> IRAK1/IRAK4
- MYD88 -> NOS2 (indirect effect)
- IRAK1/IRAK4 -> TRAF6
- TRAF6 -> MAP2K4; IKBKG/CHUK/IKBKB (indirect effect)
- TRAF6 -> MAPK1/MAPK3; MAPK14 group (MAPK14, MAPK13, MAPK12, MAPK11) (phosphorylation, indirect effect)
- MAP2K4 -> MAPK8/MAPK10/MAPK9 (phosphorylation)
- MAPK8/MAPK10/MAPK9 -> FOS/JUN (phosphorylation)
- FOS/JUN => IFNB1; CCL5; 120227296 [CCL2]; TNF; IL12A/IL12B; IL6; CXCL8; 120227747 [CCL3]
- MAPK14 group -> FOS/JUN
- MAPK14 group -> PPP2R1A group (PPP2R1A, PPP2R1B, PPP2R2C, PPP2R2A, PPP2R2D, PPP2CB, PPP2CA, 120221673 [PPP2R2], 120248361 [PPP2R2]) (indirect effect)
- PPP2R1A group -| IRAK1/IRAK4 (dephosphorylation)
- MAPK1/MAPK3 -> FOS/JUN
- IKBKG/CHUK/IKBKB phosphorylates NFKBIA
- NFKBIA -+- NFKB1/RELA
- NFKB1/RELA -> PPP2R1A group
- NFKB1/RELA => IL1B
- 120239421 [TLR9] -> MYD88
- CALR/120243718 [CALR] -| C1QA/C1QB/C1QC
- IL10 -| NOS2 (indirect effect)
- TGFB1/TGFB2/TGFB3 -| NOS2 (indirect effect)
- 120234177 [ACE]/120234183 [ACE] -| KNG1
- KNG1 -> BDKRB2
- BDKRB2 -> GNA11 group (GNA11, GNA14, GNA15, 120238451 [GNAQ])
- GNA11 group -> PLCB1 group (PLCB1, PLCB4, PLCB2, PLCB3) (indirect effect)
- GNAI2 group (GNAI2, GNAI3, GNAI1, GNAO1) -> PLCB1 group (indirect effect)
- GNAS/GNAL/120234860 [GNAS] -> ADCY1 (indirect effect)
- PIK3R1 group (PIK3R1, PIK3R2, PIK3CB, PIK3CD, PIK3CA, 120247089 [PIK3R1_2_3]) -> AKT3/AKT2/AKT1 via Phosphatidylinositol-3,4,5-trisphosphate
- FASLG -> FAS
- FAS -> FADD
- FADD -> CASP8
- FADD --- CFLAR
- CFLAR -| CASP8
- TNFRSF1A -> FADD (indirect effect)
- the complex of TGFBR1 + TGFBR2 -> SMAD2 (phosphorylation)
- SMAD2 => SERPINE1
- FAS -> CASP8 (indirect effect)
- CASP8 -> NFKBIA (indirect effect)
- NFKB1/RELA => IL2
- CD3D group (CD3D, CD3E, CD3G, CD247) -> CASP8 (indirect effect)

Genes:
- PIK3CB (120220979): phosphatidylinositol 4,5-bisphosphate 3-kinase catalytic subunit beta isoform [K00922; EC 2.7.1.153]
- PIK3CD (120233608): phosphatidylinositol 4,5-bisphosphate 3-kinase catalytic subunit delta isoform isoform X1 [K00922; EC 2.7.1.153]
- PIK3CA (120246696): phosphatidylinositol 4,5-bisphosphate 3-kinase catalytic subunit alpha isoform [K00922; EC 2.7.1.153]
- 120234177: angiotensin-converting enzyme isoform X1 [K01283; EC 3.4.15.1]
- 120234183: angiotensin-converting enzyme-like protein Ace3 [K01283; EC 3.4.15.1]
- FADD (120233869): FAS-associated death domain protein [K02373]
- NFKB1 (120222817): nuclear factor NF-kappa-B p105 subunit isoform X1 [K02580]
- PIK3R1 (120219997): phosphatidylinositol 3-kinase regulatory subunit alpha isoform X1 [K02649]
- PIK3R2 (120239233): phosphatidylinositol 3-kinase regulatory subunit beta [K02649]
- 120247089: phosphoinositide-3-kinase regulatory subunit alpha/beta/delta [K02649]
- TNF (120221913): tumor necrosis factor [K03156]
- TNFRSF1A (120221151): tumor necrosis factor receptor superfamily member 1A isoform X1 [K03158]
- TRAF6 (120232555): TNF receptor-associated factor 6 [K03175; EC 2.3.2.27]
- PPP2R1A (120222367): serine/threonine-protein phosphatase 2A 65 kDa regulatory subunit A alpha isoform [K03456]
- PPP2R1B (120229915): serine/threonine-protein phosphatase 2A 65 kDa regulatory subunit A beta isoform isoform X1 [K03456]
- KNG1 (120238113): kininogen-1 [K03898]
- BDKRB2 (120223849): B2 bradykinin receptor [K03916]
- SERPINE1 (120239343): plasminogen activator inhibitor 1 [K03982]
- C1QA (120230615): complement C1q subcomponent subunit A [K03986]
- C1QB (120230960): complement C1q subcomponent subunit B [K03987]
- C1QC (120230930): complement C1q subcomponent subunit C [K03988]
- 120223290: LOW QUALITY PROTEIN: complement C3-like [K03990]
- 120223291: LOW QUALITY PROTEIN: complement C3-like [K03990]
- 120226861: complement C3-like [K03990]
- 120221673: uncharacterized protein LOC120221673 [K04354]
- PPP2R2C (120231861): protein phosphatase 2, regulatory subunit B, gamma [K04354]
- PPP2R2A (120244090): serine/threonine-protein phosphatase 2A 55 kDa regulatory subunit B alpha isoform isoform X1 [K04354]
- PPP2R2D (120245371): LOW QUALITY PROTEIN: serine/threonine-protein phosphatase 2A 55 kDa regulatory subunit B delta isoform [K04354]
- 120248361: serine/threonine-protein phosphatase 2A 55 kDa regulatory subunit B beta isoform [K04354]
- MAPK1 (120238830): mitogen-activated protein kinase 1 isoform X1 [K04371; EC 2.7.11.24]
- MAPK3 (120242212): mitogen-activated protein kinase 3 isoform X1 [K04371; EC 2.7.11.24]
- FOS (120231952): proto-oncogene c-Fos [K04379]
- PPP2CB (120223033): serine/threonine-protein phosphatase 2A catalytic subunit beta isoform [K04382; EC 3.1.3.16]
- PPP2CA (120238508): serine/threonine-protein phosphatase 2A catalytic subunit alpha isoform [K04382; EC 3.1.3.16]
- TGFBR2 (120224680): TGF-beta receptor type-2 [K04388; EC 2.7.11.30]
- FASLG (120224200): tumor necrosis factor ligand superfamily member 6 [K04389]
- FAS (120223778): tumor necrosis factor receptor superfamily member 6 [K04390]
- CASP8 (120220675): caspase-8 [K04398; EC 3.4.22.61]
- MAP2K4 (120231429): dual specificity mitogen-activated protein kinase kinase 4 isoform X1 [K04430; EC 2.7.12.2]
- MAPK8 (120232781): mitogen-activated protein kinase 8 isoform X1 [K04440; EC 2.7.11.24]
- MAPK10 (120244180): mitogen-activated protein kinase 10 isoform X1 [K04440; EC 2.7.11.24]
- MAPK9 (120245677): mitogen-activated protein kinase 9 isoform X1 [K04440; EC 2.7.11.24]
- MAPK14 (120233796): mitogen-activated protein kinase 14 isoform X1 [K04441; EC 2.7.11.24]
- MAPK13 (120233829): mitogen-activated protein kinase 13 [K04441; EC 2.7.11.24]
- MAPK12 (120234701): mitogen-activated protein kinase 12 [K04441; EC 2.7.11.24]
- MAPK11 (120235253): mitogen-activated protein kinase 11 [K04441; EC 2.7.11.24]
- JUN (120236252): transcription factor AP-1 [K04448]
- AKT3 (120235277): RAC-gamma serine/threonine-protein kinase [K04456; EC 2.7.11.1]
- AKT2 (120244696): RAC-beta serine/threonine-protein kinase [K04456; EC 2.7.11.1]
- AKT1 (120247774): RAC-alpha serine/threonine-protein kinase [K04456; EC 2.7.11.1]
- CHUK (120243217): inhibitor of nuclear factor kappa-B kinase subunit alpha isoform X1 [K04467; EC 2.7.11.10]
- SMAD2 (120229672): mothers against decapentaplegic homolog 2 isoform X1 [K04500]
- IL1B (120231517): interleukin-1 beta [K04519]
- GNAO1 (120232146): guanine nucleotide-binding protein G(o) subunit alpha isoform X1 [K04534]
- GNAI2 (120229291): guanine nucleotide-binding protein G(i) subunit alpha-2 [K04630]
- GNAI3 (120244506): guanine nucleotide-binding protein G(i) subunit alpha [K04630]
- GNAI1 (120245414): guanine nucleotide-binding protein G(i) subunit alpha-1 [K04630]
- GNAS (120234858): guanine nucleotide-binding protein G(s) subunit alpha isoforms XLas isoform X1 [K04632]
- 120234860: neuroendocrine secretory protein 55 [K04632]
- GNAL (120220192): guanine nucleotide-binding protein G(olf) subunit alpha isoform X1 [K04633]
- 120238451: guanine nucleotide-binding protein G(q) subunit alpha [K04634]
- GNA11 (120242104): guanine nucleotide-binding protein subunit alpha-11 [K04635]
- GNA14 (120238444): guanine nucleotide-binding protein subunit alpha-14 [K04636]
- GNA15 (120242062): guanine nucleotide-binding protein subunit alpha-15 [K04637]
- TGFBR1 (120233513): TGF-beta receptor type-1 isoform X1 [K04674; EC 2.7.11.30]
- IFNG (120240808): interferon gamma [K04687]
- CFLAR (120220695): CASP8 and FADD-like apoptosis regulator isoform X1 [K04724]
- MYD88 (120235110): myeloid differentiation primary response protein MyD88 [K04729]
- IRAK1 (120221716): interleukin-1 receptor-associated kinase 1 isoform X1 [K04730; EC 2.7.11.1]
- IRAK4 (120246010): interleukin-1 receptor-associated kinase 4 isoform X1 [K04733; EC 2.7.11.1]
- NFKBIA (120248609): NF-kappa-B inhibitor alpha [K04734]
- RELA (120240185): transcription factor p65 [K04735]
- IFNGR1 (120239366): interferon gamma receptor 1 [K05132]
- IFNGR2 (120229426): interferon gamma receptor 2 [K05133]
- IL6 (120236228): interleukin-6 isoform X1 [K05405]
- IL12A (120238298): interleukin-12 subunit alpha [K05406]
- 120227747: C-C motif chemokine 3-like [K05408]
- IFNB1 (120239877): interferon beta [K05415]
- IL12B (120240593): interleukin-12 subunit beta [K05425]
- IL2 (120238026): interleukin-2 [K05429]
- IL10 (120245581): interleukin-10 [K05443]
- TICAM1 (120242077): TIR domain-containing adapter molecule 1 [K05842]
- PLCB1 (120226357): 1-phosphatidylinositol 4,5-bisphosphate phosphodiesterase beta-1 [K05858; EC 3.1.4.11]
- PLCB4 (120226638): 1-phosphatidylinositol 4,5-bisphosphate phosphodiesterase beta-4 isoform X1 [K05858; EC 3.1.4.11]
- PLCB2 (120232253): 1-phosphatidylinositol 4,5-bisphosphate phosphodiesterase beta-2 [K05858; EC 3.1.4.11]
- PLCB3 (120240178): 1-phosphatidylinositol 4,5-bisphosphate phosphodiesterase beta-3 [K05858; EC 3.1.4.11]
- CD3D (120229959): T-cell surface glycoprotein CD3 delta chain [K06450]
- CD3E (120229941): T-cell surface glycoprotein CD3 epsilon chain [K06451]
- CD3G (120229957): T-cell surface glycoprotein CD3 gamma chain [K06452]
- CD247 (120238260): T-cell surface glycoprotein CD3 zeta chain isoform X1 [K06453]
- IKBKB (120233999): inhibitor of nuclear factor kappa-B kinase subunit beta [K07209; EC 2.7.11.10]
- IKBKG (120226622): NF-kappa-B essential modulator [K07210]
- ADCY1 (120238897): adenylate cyclase type 1 [K08041; EC 4.6.1.1]
- 120243718: LOW QUALITY PROTEIN: calreticulin-like [K08057]
- CALR (120245285): calreticulin [K08057]
- CXCL8 (120231052): interleukin-8 [K10030]
- TLR2 (120233209): toll-like receptor 2 isoform X1 [K10159]
- TLR4 (120240966): toll-like receptor 4 [K10160]
- 120239421: toll-like receptor 9 isoform X1 [K10161]
- TLR6 (120228517): toll-like receptor 6 [K10169]
- CCL5 (120224392): C-C motif chemokine 5 [K12499]
- NOS2 (120246360): nitric oxide synthase, inducible isoform X1 [K13241; EC 1.14.13.39]
- TGFB1 (120243258): transforming growth factor beta-1 proprotein isoform X1 [K13375]
- TGFB2 (120221741): transforming growth factor beta-2 proprotein isoform X1 [K13376]
- TGFB3 (120231992): transforming growth factor beta-3 proprotein isoform X1 [K13377]
- 120227296: C-C motif chemokine 2-like [K14624]
